Pathway: Glutathione metabolism - Encephalitozoon hellem
KEGG pathway ehe00480
Organism: Encephalitozoon hellem (Eukaryotes > Fungi > Fungi incertae sedis > Microsporidia)
Derived from the reference map by orthology, which does not show that the pathway is active here.
Class: Metabolism > Metabolism of other amino acids

Reactions
* Glutathione => Cys-Gly + L-Glutamate. Glutathione + H2O <=> Cys-Gly + L-Glutamate (R00494, EC 3.4.19.13). Catalysed by gamma-glutamyltranspeptidase / glutathione hydrolase / leukotriene-C4 hydrolase: EHEL_051350.
* Cys-Gly => Glycine + L-Cysteine. Cys-Gly + H2O <=> L-Cysteine + Glycine (R00899, EC 3.4.11.1). Catalysed by cytosol aminopeptidase: EHEL_101810.
* Glutathione + L-Amino acid => (5-L-Glutamyl)-L-amino acid + Cys-Gly. Glutathione + L-Amino acid <=> Cys-Gly + (5-L-Glutamyl)-L-amino acid (R01262, EC 2.3.2.2). Catalysed by gamma-glutamyltranspeptidase / glutathione hydrolase / leukotriene-C4 hydrolase: EHEL_051350.
* R-S-Glutathione => R-S-Cysteinylglycine + L-Glutamate. R-S-Glutathione + H2O <=> R-S-Cysteinylglycine + L-Glutamate (R03916, EC 2.3.2.2). Catalysed by gamma-glutamyltranspeptidase / glutathione hydrolase / leukotriene-C4 hydrolase: EHEL_051350.
* R-S-Cysteinylglycine => S-Substituted L-cysteine + Glycine. R-S-Cysteinylglycine + H2O <=> S-Substituted L-cysteine + Glycine (R04951, EC 3.4.11.1). Catalysed by cytosol aminopeptidase: EHEL_101810.
* Tryparedoxin => Tryparedoxin disulfide. 2'-Deoxyribonucleoside diphosphate + Tryparedoxin disulfide + H2O <=> Ribonucleoside diphosphate + Tryparedoxin (R08363, EC 1.17.4.1). Catalysed by ribonucleoside-diphosphate reductase subunit M1: EHEL_100930; ribonucleoside-diphosphate reductase subunit M2: EHEL_060680.
* Trypanothione => Trypanothione disulfide. 2'-Deoxyribonucleoside diphosphate + Trypanothione disulfide + H2O <=> Ribonucleoside diphosphate + Trypanothione (R08364, EC 1.17.4.1). Catalysed by ribonucleoside-diphosphate reductase subunit M1: EHEL_100930; ribonucleoside-diphosphate reductase subunit M2: EHEL_060680.
* NADP+ => NADPH. 6-Phospho-D-gluconate + NADP+ <=> D-Ribulose 5-phosphate + CO2 + NADPH + H+ (R01528, EC 1.1.1.44). Catalysed by 6-phosphogluconate dehydrogenase: EHEL_050940.
* NADP+ => NADPH. beta-D-Glucose 6-phosphate + NADP+ <=> D-Glucono-1,5-lactone 6-phosphate + NADPH + H+ (R02736, EC 1.1.1.363, 1.1.1.49). Catalysed by glucose-6-phosphate 1-dehydrogenase: EHEL_081790.
